IMP biosynthesis via salvage pathway in Syrrhaptes paradoxus

Class: Purine metabolism. Proteins placed by automatic annotation (unreviewed entries).

Other members. Genes: Ampd1 (SYRPAR_R05464, A0A7L3BH08)
